Phosphatidylethanolamine biosynthesis in Pararhodobacter oceanensis

Class: Phospholipid metabolism. Proteins placed by automatic annotation (unreviewed entries).

Sub-pathway: phosphatidylethanolamine from CDP-diacylglycerol
Step 2 of 2: phosphatidylserine decarboxylase (EC 4.1.1.65). Genes: psd (DDE20_07335, A0A2T8HWT7)
  a 1,2-diacyl-sn-glycero-3-phospho-L-serine + H(+) = a 1,2-diacyl-sn-glycero-3-phosphoethanolamine + CO2 [RHEA:20828]
